Glutathione metabolism - Kordiimonas sp. SCSIO 12610
KEGG pathway koz00480
Organism: Kordiimonas sp. SCSIO 12610 (Prokaryotes > Bacteria > Alphaproteobacteria > Kordiimonas)
Projected from a reference pathway through KEGG orthologs, so not all of it need apply to this organism.
Only part of this genome's gene assignments is listed here.
Class: Metabolism > Metabolism of other amino acids

Reactions:
* gamma-L-Glutamyl-L-cysteine => Glutathione. ATP + gamma-L-Glutamyl-L-cysteine + Glycine <=> ADP + Orthophosphate + Glutathione (R00497, EC 6.3.2.3). Catalysed by glutathione synthase: gshB (KFF44_00900).
* NADPH + Glutathione disulfide => NADP+ + Glutathione. 2 Glutathione + NADP+ <=> Glutathione disulfide + NADPH + H+ (R00115, EC 1.8.1.7). Catalysed by glutathione reductase (NADPH): gor (KFF44_14885).
* Glutathione => Glutathione disulfide. Hydrogen peroxide + 2 Glutathione <=> Glutathione disulfide + 2 H2O (R00274, EC 1.11.1.9). Catalysed by glutathione peroxidase: KFF44_11815.
* Glutathione => Cys-Gly + L-Glutamate. Glutathione + H2O <=> Cys-Gly + L-Glutamate (R00494, EC 3.4.19.13). Catalysed by gamma-glutamyltranspeptidase / glutathione hydrolase: ggt (KFF44_05525), ggt (KFF44_12405), ggt (KFF44_13875).
* Glutathione + L-Amino acid => (5-L-Glutamyl)-L-amino acid + Cys-Gly. Glutathione + L-Amino acid <=> Cys-Gly + (5-L-Glutamyl)-L-amino acid (R01262, EC 2.3.2.2). Catalysed by gamma-glutamyltranspeptidase / glutathione hydrolase: ggt.
* R-S-Glutathione => R-S-Cysteinylglycine + L-Glutamate. R-S-Glutathione + H2O <=> R-S-Cysteinylglycine + L-Glutamate (R03916, EC 2.3.2.2). Catalysed by gamma-glutamyltranspeptidase / glutathione hydrolase: ggt.
* NADP+ => NADPH. beta-D-Glucose 6-phosphate + NADP+ <=> D-Glucono-1,5-lactone 6-phosphate + NADPH + H+ (R02736, EC 1.1.1.363, 1.1.1.49). Catalysed by glucose-6-phosphate 1-dehydrogenase: zwf (KFF44_02840).
